Organism: Ethanoligenens harbinense YUAN-3, genome GCF_000178115.2 (Clostridia); 12 of 18 orthologous groups of one pathway present.

- Pgi, Glucose-6-phosphate isomerase (COG0166; EC 5.3.1.9): ETHHA_RS05835 (WP_013485061.1, 446 aa)
- PfkA, 6-phosphofructokinase, ATP- or PPi-dependent (COG0205; EC 2.7.1.11;EC 2.7.1.90): ETHHA_RS06810 (WP_013485242.1, 324 aa)
- RbsK, 6-phosphofructokinase, ribokinase family (COG0524; EC 2.7.1.11): ETHHA_RS10045 (WP_013485868.1, 326 aa)
- Fba, Fructose bisphosphate aldolase, class II (COG0191; EC 4.1.2.13): ETHHA_RS13640 (WP_013486543.1, 288 aa)
- Fba1, Fructose bisphosphate aldolase, class I (COG3588; EC 4.1.2.13): ETHHA_RS03710 (WP_013484669.1, 295 aa)
- TpiA, Triosephosphate isomerase (COG0149; EC 5.3.1.1): ETHHA_RS07805 (WP_041686777.1, 255 aa)
- GapA, Glyceraldehyde-3-phosphate dehydrogenase (COG0057; EC 1.2.1.12): ETHHA_RS07580 (WP_013485395.1, 334 aa), ETHHA_RS13130 (WP_013486440.1, 340 aa)
- Pgk, 3-phosphoglycerate kinase (COG0126; EC 2.7.2.3): ETHHA_RS07800 (WP_106919223.1, 398 aa)
- GpmA, Phosphoglycerate mutase, BPG-dependent (COG0588; EC 5.4.2.11): ETHHA_RS06985 (WP_013485275.1, 247 aa)
- GpmI, Phosphoglycerate mutase, BPG-independent (COG0696; EC 5.4.2.12): ETHHA_RS07810 (WP_106919224.1, 507 aa)
- Eno, Enolase (COG0148; EC 4.2.1.11): ETHHA_RS13410 (WP_013486498.1, 430 aa)
- PykF, Pyruvate kinase (COG0469; EC 2.7.1.40): ETHHA_RS01580 (WP_013484272.1, 481 aa)
Not found in this genome: Glk (COG0837), Hxk (COG5026), OxdD (COG2140), Pfk2 (COG4809), FbaB (COG1830), ApgM (COG3635)

Pathway or system: Glycolysis.
